One subsystem of 2583452.3 (emmamglass/ProbioticsAndWomensHealth), a genome-scale metabolic model of Amedibacterium intestinale: 3 reactions and 6 genes.
The model file names no subsystems; reactions are grouped by the subsystem or pathway that their identifiers have in BiGG, VMH, KEGG or MetaCyc, so a group may be only a fragment of its pathway.
Gene identifiers with a prefix, such as ppuu:PputUW4_04024, appear to be sequence matches in KEGG and can belong to other species.

reaction | equation | compartment | EC | gene rule | PMID
Molybdenum Cofactor Biosynthesis Protein 1 | H2O + GTP => 8-amino-2,12,12-trihydroxy-4,4a,5a,6,9,10,11,11a,12,12a-decahydro-[1,3,2]dioxaphosphinino[4',5':5,6]pyrano[3,2-g]pteridine 2-oxide + PPi + H+ | cytosol | 4.1.99.18 | ppuu:PputUW4_04024 or acii:C4901_09700 or abri:DFR85_10075 or absi:A9CBEGH2_15180 | -
Dihydroneopterin triphosphate pyrophosphatase | 7,8-Dihydroneopterin 3'-triphosphate + H2O => Dihydroneopterin phosphate + PPi + H+ | cytosol | 3.6.1.-, 3.6.1.67 | lsa:LCA_1097 | -
7,8-dihydrofolate synthetase | Dihydropteroate + ATP + L-Glutamate => ADP + Phosphate + H+ + Dihydrofolate | cytosol | 6.3.2.12, 6.3.2.17 | absi:A9CBEGH2_19730 | -

Genes: ppuu:PputUW4_04024, acii:C4901_09700, abri:DFR85_10075, absi:A9CBEGH2_15180, lsa:LCA_1097, absi:A9CBEGH2_19730

Subsystem: Folate biosynthesis